Pathway: Purine metabolism - Pseudoxanthomonas koreensis
KEGG pathway pkq00230
Organism: Pseudoxanthomonas koreensis (Prokaryotes > Bacteria > other Gammaproteobacteria > Pseudoxanthomonas)
Projected from a reference pathway through KEGG orthologs, so not all of it need apply to this organism.
Only part of this genome's gene assignments is listed here.
Class: Metabolism > Nucleotide metabolism

## De novo purine biosynthesis, PRPP + glutamine => IMP (module M00048, complete in this genome)
1) 5-Phospho-alpha-D-ribose 1-diphosphate + L-Glutamine => 5-Phosphoribosylamine. 5-Phosphoribosylamine + Diphosphate + L-Glutamate <=> L-Glutamine + 5-Phospho-alpha-D-ribose 1-diphosphate + H2O (R01072, EC 2.4.2.14). Catalysed by amidophosphoribosyltransferase: purF (ACEJ41_03530).
2) 5-Phosphoribosylamine => 5'-Phosphoribosylglycinamide. ATP + 5-Phosphoribosylamine + Glycine <=> ADP + Orthophosphate + 5'-Phosphoribosylglycinamide (R04144, EC 6.3.4.13). Catalysed by phosphoribosylamine---glycine ligase: purD (ACEJ41_11255).
3) 5'-Phosphoribosylglycinamide => 5'-Phosphoribosyl-N-formylglycinamide. 10-Formyltetrahydrofolate + 5'-Phosphoribosylglycinamide <=> Tetrahydrofolate + 5'-Phosphoribosyl-N-formylglycinamide (R04325, EC 2.1.2.2). Catalysed by phosphoribosylglycinamide formyltransferase 1: purN (ACEJ41_04130).
4) 5'-Phosphoribosyl-N-formylglycinamide => 2-(Formamido)-N1-(5'-phosphoribosyl)acetamidine. ATP + 5'-Phosphoribosyl-N-formylglycinamide + L-Glutamine + H2O <=> ADP + Orthophosphate + 2-(Formamido)-N1-(5'-phosphoribosyl)acetamidine + L-Glutamate (R04463, EC 6.3.5.3). Catalysed by phosphoribosylformylglycinamidine synthase: purL (ACEJ41_01875).
5) 2-(Formamido)-N1-(5'-phosphoribosyl)acetamidine => Aminoimidazole ribotide. ATP + 2-(Formamido)-N1-(5'-phosphoribosyl)acetamidine <=> ADP + Orthophosphate + Aminoimidazole ribotide (R04208, EC 6.3.3.1). Catalysed by phosphoribosylformylglycinamidine cyclo-ligase: purM (ACEJ41_04140).
6) Aminoimidazole ribotide => 5-Carboxyamino-1-(5-phospho-D-ribosyl)imidazole. Reaction R07404.
7) 5-Carboxyamino-1-(5-phospho-D-ribosyl)imidazole <=> 1-(5-Phospho-D-ribosyl)-5-amino-4-imidazolecarboxylate (R07405, EC 5.4.99.18). Catalysed by 5-(carboxyamino)imidazole ribonucleotide mutase: purE (ACEJ41_09800).
8) 1-(5-Phospho-D-ribosyl)-5-amino-4-imidazolecarboxylate <=> 1-(5'-Phosphoribosyl)-5-amino-4-(N-succinocarboxamide)-imidazole. Reaction R04591.
9) 1-(5'-Phosphoribosyl)-5-amino-4-(N-succinocarboxamide)-imidazole <=> 1-(5'-Phosphoribosyl)-5-amino-4-imidazolecarboxamide. 1-(5'-Phosphoribosyl)-5-amino-4-(N-succinocarboxamide)-imidazole <=> Fumarate + 1-(5'-Phosphoribosyl)-5-amino-4-imidazolecarboxamide (R04559, EC 4.3.2.2). Catalysed by adenylosuccinate lyase: purB (ACEJ41_07425).
10) 1-(5'-Phosphoribosyl)-5-amino-4-imidazolecarboxamide => 1-(5'-Phosphoribosyl)-5-formamido-4-imidazolecarboxamide. 10-Formyltetrahydrofolate + 1-(5'-Phosphoribosyl)-5-amino-4-imidazolecarboxamide <=> Tetrahydrofolate + 1-(5'-Phosphoribosyl)-5-formamido-4-imidazolecarboxamide (R04560, EC 2.1.2.3). Catalysed by phosphoribosylaminoimidazolecarboxamide formyltransferase / IMP cyclohydrolase: purH (ACEJ41_11245).
11) 1-(5'-Phosphoribosyl)-5-formamido-4-imidazolecarboxamide <=> IMP. IMP + H2O <=> 1-(5'-Phosphoribosyl)-5-formamido-4-imidazolecarboxamide (R01127, EC 3.5.4.10). Catalysed by phosphoribosylaminoimidazolecarboxamide formyltransferase / IMP cyclohydrolase: purH.

## Adenine ribonucleotide biosynthesis, IMP => ADP,ATP (module M00049, complete in this genome)
1) IMP => N6-(1,2-Dicarboxyethyl)-AMP. Reaction R01135.
2) N6-(1,2-Dicarboxyethyl)-AMP => AMP. N6-(1,2-Dicarboxyethyl)-AMP <=> Fumarate + AMP (R01083, EC 4.3.2.2). Catalysed by adenylosuccinate lyase: purB.
3) AMP <=> ADP. Reaction R00127 or R00333.
4) ADP <=> ATP. ATP + NDP <=> ADP + Nucleoside triphosphate (R00331, EC 2.7.4.6). Catalysed by nucleoside-diphosphate kinase: ndk (ACEJ41_06965).

## Adenine ribonucleotide degradation, AMP => Urate (module M00958, partly present)
1) AMP => IMP. Reaction R00181.
2) IMP => Inosine. IMP + H2O <=> Inosine + Orthophosphate (R01126, EC 3.1.3.5). Catalysed by 5'-nucleotidase: ACEJ41_07125; 5'/3'-nucleotidase: surE (ACEJ41_02775).
3) From the substrate of step 1: AMP => Adenosine. AMP + H2O <=> Adenosine + Orthophosphate (R00183, EC 3.1.3.5). Catalysed by 5'-nucleotidase: ACEJ41_07125; 5'/3'-nucleotidase: surE.
4) Adenosine => Inosine. Adenosine + H2O <=> Inosine + Ammonia (R01560, EC 3.5.4.4). Catalysed by purine-nucleoside/S-methyl-5'-thioadenosine phosphorylase / adenosine deaminase: pgeF (ACEJ41_02120).
5) Inosine <=> Hypoxanthine. Inosine + Orthophosphate <=> Hypoxanthine + alpha-D-Ribose 1-phosphate (R01863, EC 2.4.2.1). Catalysed by purine-nucleoside/S-methyl-5'-thioadenosine phosphorylase / adenosine deaminase: pgeF.
6) Hypoxanthine => Xanthine. Reaction R01768 or R01769.
7) Xanthine => Urate. Reaction R02103 or R02107.

## Guanine ribonucleotide biosynthesis, IMP => GDP,GTP (module M00050, partly present)
1) IMP => Xanthosine 5'-phosphate. IMP + NAD+ + H2O <=> Xanthosine 5'-phosphate + NADH + H+ (R01130, EC 1.1.1.205). Catalysed by IMP dehydrogenase: guaB (ACEJ41_06920).
2) Xanthosine 5'-phosphate => GMP. Reaction R01230 or R01231.
3) GMP <=> GDP. ATP + GMP <=> ADP + GDP (R00332, EC 2.7.4.8). Catalysed by guanylate kinase: gmk (ACEJ41_10215).
4) GDP <=> GTP. ATP + GDP <=> ADP + GTP (R00330, EC 2.7.4.6). Catalysed by nucleoside-diphosphate kinase: ndk.

## Guanine ribonucleotide degradation, GMP => Urate (module M00959, partly present)
1) GMP => Guanosine. GMP + H2O <=> Guanosine + Orthophosphate (R01227, EC 3.1.3.5). Catalysed by 5'-nucleotidase: ACEJ41_07125; 5'/3'-nucleotidase: surE.
2) Guanosine <=> Guanine. Guanosine + Orthophosphate <=> Guanine + alpha-D-Ribose 1-phosphate (R02147, EC 2.4.2.1). Catalysed by purine-nucleoside/S-methyl-5'-thioadenosine phosphorylase / adenosine deaminase: pgeF.
3) Guanine => Xanthine. Reaction R01676.
4) Xanthine => Urate. Reaction R02103 or R02107.

## Further reactions
  AMP => Adenine. AMP + H2O <=> Adenine + D-Ribose 5-phosphate (R00182, EC 3.2.2.4). Catalysed by pyrimidine/purine-5'-nucleotide nucleosidase: ppnN (ACEJ41_09770).
  dADP <=> dATP. ATP + dADP <=> ADP + dATP (R01137, EC 2.7.4.6). Catalysed by nucleoside-diphosphate kinase: ndk.
  dAMP <=> Deoxyadenosine. dAMP + H2O <=> Deoxyadenosine + Orthophosphate (R02088, EC 3.1.3.5). Catalysed by 5'-nucleotidase: ACEJ41_07125; 5'/3'-nucleotidase: surE.
  Adenosine <=> Adenine. Adenosine + Orthophosphate <=> Adenine + alpha-D-Ribose 1-phosphate (R01561, EC 2.4.2.1). Catalysed by purine-nucleoside/S-methyl-5'-thioadenosine phosphorylase / adenosine deaminase: pgeF.
  Xanthosine 5'-phosphate => Xanthosine. Xanthosine 5'-phosphate + H2O <=> Xanthosine + Orthophosphate (R02719, EC 3.1.3.5). Catalysed by 5'-nucleotidase: ACEJ41_07125; 5'/3'-nucleotidase: surE.
  P1,P4-Bis(5'-adenosyl)tetraphosphate => ADP. P1,P4-Bis(5'-adenosyl)tetraphosphate + H2O <=> 2 ADP (R00125, EC 3.6.1.41). Catalysed by bis(5'-nucleosyl)-tetraphosphatase (symmetrical): ACEJ41_10175.
  ATP => AMP. ATP + H2O <=> AMP + Diphosphate (R00087, EC 3.6.1.9). Catalysed by nucleoside triphosphate diphosphatase: mazG (ACEJ41_10655).
  dGDP <=> dGTP. ATP + dGDP <=> ADP + dGTP (R01857, EC 2.7.4.6). Catalysed by nucleoside-diphosphate kinase: ndk.
  dGTP => dGMP. dGTP + H2O <=> dGMP + Diphosphate (R01855, EC 3.6.1.-). Catalysed by XTP/dITP diphosphohydrolase: rdgB (ACEJ41_10230).
  dGMP <=> Deoxyguanosine. dGMP + H2O <=> Deoxyguanosine + Orthophosphate (R01968, EC 3.1.3.5). Catalysed by 5'-nucleotidase: ACEJ41_07125; 5'/3'-nucleotidase: surE.
  dGMP <=> dGDP. ATP + dGMP <=> ADP + dGDP (R02090, EC 2.7.4.8). Catalysed by guanylate kinase: gmk.
  N6-Succino-2-amino-2'-deoxyadenylate => dZMP. N6-Succino-2-amino-2'-deoxyadenylate <=> dZMP + Fumarate (R12851, EC 4.3.2.2). Catalysed by adenylosuccinate lyase: purB.
  dZMP => dZDP. dZMP + ATP <=> dZDP + ADP (R12852, EC 2.7.4.8). Catalysed by guanylate kinase: gmk.
  dZDP => dZTP. dZDP + ATP <=> dZTP + ADP (R12853, EC 2.7.4.6). Catalysed by nucleoside-diphosphate kinase: ndk.
  GTP => GMP. GTP + H2O <=> GMP + Diphosphate (R00426, EC 3.6.1.9). Catalysed by nucleoside triphosphate diphosphatase: mazG.
  Guanosine 3'-diphosphate 5'-triphosphate <=> Guanosine 3',5'-bis(diphosphate). Guanosine 3'-diphosphate 5'-triphosphate + H2O <=> Guanosine 3',5'-bis(diphosphate) + Orthophosphate (R03409, EC 3.6.1.11, 3.6.1.40). Catalysed by exopolyphosphatase / guanosine-5'-triphosphate,3'-diphosphate pyrophosphatase: ppx (ACEJ41_03845).
  IDP <=> ITP. ATP + IDP <=> ADP + ITP (R00722, EC 2.7.4.6). Catalysed by nucleoside-diphosphate kinase: ndk.
  ITP => IMP. ITP + H2O <=> IMP + Diphosphate (R00720, EC 3.6.1.66). Catalysed by XTP/dITP diphosphohydrolase: rdgB; nucleoside triphosphate diphosphatase: mazG.
  ADP-ribose => D-Ribose 5-phosphate. ADP-ribose + H2O <=> AMP + D-Ribose 5-phosphate (R01054, EC 3.6.1.13, 3.6.1.-). Catalysed by ADP-ribose diphosphatase: ACEJ41_03030; ADP compounds hydrolase: nudE (ACEJ41_10015).
  XTP => Xanthosine 5'-phosphate. XTP + H2O <=> Xanthosine 5'-phosphate + Diphosphate (R02720, EC 3.6.1.66). Catalysed by XTP/dITP diphosphohydrolase: rdgB.
  dIDP <=> dITP. ATP + dIDP <=> ADP + dITP (R03530, EC 2.7.4.6). Catalysed by nucleoside-diphosphate kinase: ndk.
  dITP => 2'-Deoxyinosine 5'-phosphate. dITP + H2O <=> 2'-Deoxyinosine 5'-phosphate + Diphosphate (R03531, EC 3.6.1.66). Catalysed by XTP/dITP diphosphohydrolase: rdgB.
  3'-AMP => Adenosine. 3'-AMP + H2O <=> Adenosine + Orthophosphate (R01562, EC 3.1.3.6). Catalysed by 5'/3'-nucleotidase: surE.
  Guanosine 3'-phosphate => Guanosine. Guanosine 3'-phosphate + H2O <=> Guanosine + Orthophosphate (R02148, EC 3.1.3.6). Catalysed by 5'/3'-nucleotidase: surE.
  Sulfate => Adenylyl sulfate. ATP + Sulfate <=> Diphosphate + Adenylyl sulfate (R00529, EC 2.7.7.4). Catalysed by bifunctional enzyme CysN/CysC: cysN (ACEJ41_02450); sulfate adenylyltransferase subunit 2: cysD (ACEJ41_02445).
  Adenylyl sulfate => 3'-Phosphoadenylyl sulfate. ATP + Adenylyl sulfate <=> ADP + 3'-Phosphoadenylyl sulfate (R00509, EC 2.7.1.25). Catalysed by bifunctional enzyme CysN/CysC: cysN.

## Modules complete in this genome
  De novo purine biosynthesis, PRPP + glutamine => IMP (M00048)
  Adenine ribonucleotide biosynthesis, IMP => ADP,ATP (M00049)
